L-valine biosynthesis in Leptospira terpstrae serovar Hualin str. LT 11-33 = ATCC 700639

Class: Amino-acid biosynthesis. Proteins placed by automatic annotation (unreviewed entries).

Sub-pathway: L-valine from pyruvate
Step 1 of 4: acetolactate synthase (EC 2.2.1.6). Genes: ilvN (LEP1GSC203_0953, N1VK21), ilvB (LEP1GSC203_0952, N1VT35)
  2 pyruvate + H(+) = (2S)-2-acetolactate + CO2 [RHEA:25249]
Step 2 of 4: ketol-acid reductoisomerase (NADP(+)) (EC 1.1.1.86); ketol-acid reductoisomerase [NAD(P)(+)] (EC 1.1.1.383). Genes: ilvC (LEP1GSC203_2601, N1W6H8)
  (2R)-2,3-dihydroxy-3-methylbutanoate + NADP(+) = (2S)-2-acetolactate + NADPH + H(+) [RHEA:22068]
  (2R,3R)-2,3-dihydroxy-3-methylpentanoate + NADP(+) = (S)-2-ethyl-2-hydroxy-3-oxobutanoate + NADPH + H(+) [RHEA:13493]
Step 3 of 4: dihydroxy-acid dehydratase (EC 4.2.1.9). Genes: ilvD (LEP1GSC203_3407, N1VVE1)
  (2R)-2,3-dihydroxy-3-methylbutanoate = 3-methyl-2-oxobutanoate + H2O [RHEA:24809]
  (2R,3R)-2,3-dihydroxy-3-methylpentanoate = (S)-3-methyl-2-oxopentanoate + H2O [RHEA:27694]
Step 4 of 4: branched-chain-amino-acid transaminase (EC 2.6.1.42). Genes: ilvE (LEP1GSC203_3289, N1W1Q9)
  L-leucine + 2-oxoglutarate = 4-methyl-2-oxopentanoate + L-glutamate [RHEA:18321]
  L-valine + 2-oxoglutarate = 3-methyl-2-oxobutanoate + L-glutamate [RHEA:24813]
  L-isoleucine + 2-oxoglutarate = (S)-3-methyl-2-oxopentanoate + L-glutamate [RHEA:24801]
